Hydrogen sulfide biosynthesis in Thermoactinomyces mirandus

Class: Sulfur metabolism. Proteins placed by automatic annotation (unreviewed entries).

Sub-pathway: sulfite from sulfate
Step 1 of 3: sulfate adenylyltransferase (EC 2.7.7.4). Genes: sat (H2C83_04030, A0A7W1XQP3)
  sulfate + ATP + H(+) = adenosine 5'-phosphosulfate + diphosphate [RHEA:18133]
